A KEGG organism pathway
Organism: Corynebacterium ihumii (Prokaryotes > Bacteria > Actinomycetota > Corynebacterium)
Projected from a reference pathway through KEGG orthologs, so not all of it need apply to this organism.

Genes
  ykoV (CIHUM_04220): putative DNA repair protein YkoV [K10979]
  CIHUM_04225: Putative DNA ligase-like protein [K01971; EC 6.5.1.1]

Name of this pathway: Non-homologous end-joining - Corynebacterium ihumii
KEGG pathway cihu03450
Class: Genetic Information Processing > Replication and repair
